CDP-diacylglycerol biosynthesis in Ahrensia marina

Class: Phospholipid metabolism. Proteins placed by automatic annotation (unreviewed entries).

Sub-pathway: CDP-diacylglycerol from sn-glycerol 3-phosphate
Step 3 of 3: phosphatidate cytidylyltransferase (EC 2.7.7.41). Genes: SU32_09230 (A0A0M9GMS2)
  a 1,2-diacyl-sn-glycero-3-phosphate + CTP + H(+) = a CDP-1,2-diacyl-sn-glycerol + diphosphate [RHEA:16229]
